Cell cycle organisation > DNA replication > telomere replication > telomere integrity maintenance complex
Dioscorea dumetorum, MapMan bin assignment (PLAZA 5.0)

Identifier: 13.2.5.2
Parent bin: Cell cycle organisation > DNA replication > telomere replication
Child terms with annotated genes: Cell cycle organisation > DNA replication > telomere replication > telomere integrity maintenance complex > component STN1 (2); Cell cycle organisation > DNA replication > telomere replication > telomere integrity maintenance complex > component TEN1 (1)

Cell cycle organisation > DNA replication > telomere replication > telomere integrity maintenance complex > component STN1 (2):
- DDU431G0016
- DDU524G0375

Cell cycle organisation > DNA replication > telomere replication > telomere integrity maintenance complex > component TEN1 (1):
- DDU256G0209
